ecModel (Yeast-Species-GEMs, ec_Tetrapisispora_blattae_GEM): beta-Alanine metabolism
Organism: Henningerozyma blattae
13 reactions and 8 genes.

- 3-aminopropanal + H2O + NAD => beta-alanine + 2 H+ + NADH in the cytoplasm. aldehyde dehydrogenase (3-aminopropanal, NAD) (EC 1.2.1.3), encoded by HFD1 or ALD2.
- (R)-pantoate + ATP + beta-alanine => (R)-pantothenate + AMP + diphosphate + H+ in the cytoplasm. pantothenate synthase (EC 6.3.2.1), encoded by PAN6.
- acetaldehyde + H2O + NADP(+) => acetate + 2 H+ + NADPH in the cytoplasm. aldehyde dehydrogenase (acetaldehyde, NADP) (EC 1.2.1.4), encoded by ALD6.
- acetaldehyde + H2O + NAD => acetate + 2 H+ + NADH in the mitochondrion. aldehyde dehydrogenase (acetylaldehyde, NAD) (EC 1.2.1.5), encoded by ALD4.
- acetaldehyde + H2O + NADP(+) => acetate + 2 H+ + NADPH in the mitochondrion. aldehyde dehydrogenase (acetylaldehyde, NADP) (EC 1.2.1.5), encoded by ALD5 or ALD4.
- H2O + indol-3-ylacetaldehyde + NAD => 2 H+ + indole-3-acetate + NADH in the mitochondrion. aldehyde dehydrogenase (indole-3-acetaldehyde, NAD) (EC 1.2.1.5), encoded by ALD4.
- H2O + indol-3-ylacetaldehyde + NADP(+) => 2 H+ + indole-3-acetate + NADPH in the cytoplasm. aldehyde dehydrogenase (indole-3-acetaldehyde, NADP) (EC 1.2.1.4), encoded by ALD6.
- H2O + indol-3-ylacetaldehyde + NADP(+) => 2 H+ + indole-3-acetate + NADPH in the mitochondrion. aldehyde dehydrogenase (indole-3-acetaldehyde, NADP) (EC 1.2.1.5), encoded by ALD5 or ALD4.
- H2O + NAD + phenylacetaldehyde => 2 H+ + NADH + phenylacetic acid in the cytoplasm. aldehyde dehydrogenase (phenylacetaldehyde, NAD) (EC 1.2.1.3), encoded by ALD2.
- 4-aminobutanal + H2O + NAD => gamma-aminobutyrate + 2 H+ + NADH in the mitochondrion. Aminobutyraldehyde dehydrogenase (EC 1.2.1.5), encoded by ALD4.
- putrescine + S-adenosylmethioninamine => 5'-S-methyl-5'-thioadenosine + H+ + spermidine in the cytoplasm. spermidine synthase (EC 2.5.1.16), encoded by SPE3.
- S-adenosylmethioninamine + spermidine => 5'-S-methyl-5'-thioadenosine + H+ + spermine in the cytoplasm. spermine synthase (EC 2.5.1.22), encoded by SPE4.
- acetaldehyde + H2O + NAD => acetate + H+ + NADH in the cytoplasm. acetaldehyde dehydrogenase (EC 1.2.1.3), encoded by HFD1 or ALD2 or ALD5 or ALD4.